# Fatty acid elongation - Galeopterus variegatus (Sunda flying lemur)
KEGG pathway gvr00062
Organism: Galeopterus variegatus (Sunda flying lemur) (Eukaryotes > Animals > Mammals > Dermoptera)
Genes are placed on KEGG's reference pathway by orthology. The organism may not use every step.
Class: Metabolism > Lipid metabolism

Fatty acid elongation in mitochondria (module M00085, complete in this genome)
1. Acyl-CoA + Acetyl-CoA => 3-Oxoacyl-CoA. Acyl-CoA + Acetyl-CoA <=> CoA + 3-Oxoacyl-CoA (R00391, EC 2.3.1.16). Catalysed by acetyl-CoA acyltransferase 2: ACAA2 (103609291); acetyl-CoA acyltransferase: HADHB (103597541).
2. 3-Oxoacyl-CoA <=> (3S)-3-Hydroxyacyl-CoA. (3S)-3-Hydroxyacyl-CoA + NAD+ <=> 3-Oxoacyl-CoA + NADH + H+ (R01778, EC 1.1.1.211, 1.1.1.35). Catalysed by 3-hydroxyacyl-CoA dehydrogenase: HADH (103593775); enoyl-CoA hydratase / long-chain 3-hydroxyacyl-CoA dehydrogenase: HADHA (103597542).
3. (3S)-3-Hydroxyacyl-CoA <=> trans-2,3-Dehydroacyl-CoA. (3S)-3-Hydroxyacyl-CoA <=> trans-2,3-Dehydroacyl-CoA + H2O (R02685, EC 4.2.1.17). Catalysed by enoyl-CoA hydratase: ECHS1 (103606761); enoyl-CoA hydratase / long-chain 3-hydroxyacyl-CoA dehydrogenase: HADHA.
4. trans-2,3-Dehydroacyl-CoA => Acyl-CoA. Acyl-CoA + NADP+ <=> trans-2,3-Dehydroacyl-CoA + NADPH + H+ (R07162, EC 1.3.1.38). Catalysed by mitochondrial enoyl-[acyl-carrier protein] reductase / trans-2-enoyl-CoA reductase: MECR (103587221).
5. From the substrate of step 1: Butanoyl-CoA + Acetyl-CoA => 3-Oxohexanoyl-CoA. Acetyl-CoA + Butanoyl-CoA <=> CoA + 3-Oxohexanoyl-CoA (R01177, EC 2.3.1.16). Catalysed by acetyl-CoA acyltransferase 2: ACAA2; acetyl-CoA acyltransferase: HADHB.
6. 3-Oxohexanoyl-CoA <=> (S)-Hydroxyhexanoyl-CoA. (S)-Hydroxyhexanoyl-CoA + NAD+ <=> 3-Oxohexanoyl-CoA + NADH + H+ (R04748, EC 1.1.1.211, 1.1.1.35). Catalysed by 3-hydroxyacyl-CoA dehydrogenase: HADH; enoyl-CoA hydratase / long-chain 3-hydroxyacyl-CoA dehydrogenase: HADHA.
7. (S)-Hydroxyhexanoyl-CoA <=> trans-Hex-2-enoyl-CoA. (S)-Hydroxyhexanoyl-CoA <=> trans-Hex-2-enoyl-CoA + H2O (R04749, EC 4.2.1.17). Catalysed by enoyl-CoA hydratase: ECHS1; enoyl-CoA hydratase / long-chain 3-hydroxyacyl-CoA dehydrogenase: HADHA.
8. trans-Hex-2-enoyl-CoA => Hexanoyl-CoA. trans-Hex-2-enoyl-CoA + NADPH + H+ <=> Hexanoyl-CoA + NADP+ (R06985, EC 1.3.1.38). Catalysed by mitochondrial enoyl-[acyl-carrier protein] reductase / trans-2-enoyl-CoA reductase: MECR.
9. Hexanoyl-CoA + Acetyl-CoA => 3-Oxooctanoyl-CoA. Hexanoyl-CoA + Acetyl-CoA <=> CoA + 3-Oxooctanoyl-CoA (R04747, EC 2.3.1.16). Catalysed by acetyl-CoA acyltransferase 2: ACAA2; acetyl-CoA acyltransferase: HADHB.
10. 3-Oxooctanoyl-CoA <=> (S)-3-Hydroxyoctanoyl-CoA. (S)-3-Hydroxyoctanoyl-CoA + NAD+ <=> 3-Oxooctanoyl-CoA + NADH + H+ (R04745, EC 1.1.1.211, 1.1.1.35). Catalysed by 3-hydroxyacyl-CoA dehydrogenase: HADH; enoyl-CoA hydratase / long-chain 3-hydroxyacyl-CoA dehydrogenase: HADHA.
11. (S)-3-Hydroxyoctanoyl-CoA <=> trans-Oct-2-enoyl-CoA. (S)-3-Hydroxyoctanoyl-CoA <=> trans-Oct-2-enoyl-CoA + H2O (R04746, EC 4.2.1.17). Catalysed by enoyl-CoA hydratase: ECHS1; enoyl-CoA hydratase / long-chain 3-hydroxyacyl-CoA dehydrogenase: HADHA.
12. trans-Oct-2-enoyl-CoA => Octanoyl-CoA. Octanoyl-CoA + NADP+ <=> trans-Oct-2-enoyl-CoA + NADPH + H+ (R03776, EC 1.3.1.38). Catalysed by mitochondrial enoyl-[acyl-carrier protein] reductase / trans-2-enoyl-CoA reductase: MECR.
13. Octanoyl-CoA + Acetyl-CoA => 3-Oxodecanoyl-CoA. Octanoyl-CoA + Acetyl-CoA <=> CoA + 3-Oxodecanoyl-CoA (R03778, EC 2.3.1.16). Catalysed by acetyl-CoA acyltransferase 2: ACAA2; acetyl-CoA acyltransferase: HADHB.
14. 3-Oxodecanoyl-CoA <=> (S)-Hydroxydecanoyl-CoA. (S)-Hydroxydecanoyl-CoA + NAD+ <=> 3-Oxodecanoyl-CoA + NADH + H+ (R04743, EC 1.1.1.211, 1.1.1.35). Catalysed by 3-hydroxyacyl-CoA dehydrogenase: HADH; enoyl-CoA hydratase / long-chain 3-hydroxyacyl-CoA dehydrogenase: HADHA.
15. (S)-Hydroxydecanoyl-CoA <=> trans-Dec-2-enoyl-CoA. (S)-Hydroxydecanoyl-CoA <=> trans-Dec-2-enoyl-CoA + H2O (R04744, EC 4.2.1.17). Catalysed by enoyl-CoA hydratase: ECHS1; enoyl-CoA hydratase / long-chain 3-hydroxyacyl-CoA dehydrogenase: HADHA.
16. trans-Dec-2-enoyl-CoA => Decanoyl-CoA. Decanoyl-CoA + NADP+ <=> trans-Dec-2-enoyl-CoA + NADPH + H+ (R04753, EC 1.3.1.38). Catalysed by mitochondrial enoyl-[acyl-carrier protein] reductase / trans-2-enoyl-CoA reductase: MECR.
17. Decanoyl-CoA + Acetyl-CoA => 3-Oxododecanoyl-CoA. Decanoyl-CoA + Acetyl-CoA <=> CoA + 3-Oxododecanoyl-CoA (R04742, EC 2.3.1.16). Catalysed by acetyl-CoA acyltransferase 2: ACAA2; acetyl-CoA acyltransferase: HADHB.
18. 3-Oxododecanoyl-CoA <=> (S)-3-Hydroxydodecanoyl-CoA. (S)-3-Hydroxydodecanoyl-CoA + NAD+ <=> 3-Oxododecanoyl-CoA + NADH + H+ (R04741, EC 1.1.1.211, 1.1.1.35). Catalysed by 3-hydroxyacyl-CoA dehydrogenase: HADH; enoyl-CoA hydratase / long-chain 3-hydroxyacyl-CoA dehydrogenase: HADHA.
19. (S)-3-Hydroxydodecanoyl-CoA <=> 2-trans-Dodecenoyl-CoA. (S)-3-Hydroxydodecanoyl-CoA <=> 2-trans-Dodecenoyl-CoA + H2O (R04170, EC 4.2.1.17). Catalysed by enoyl-CoA hydratase: ECHS1; enoyl-CoA hydratase / long-chain 3-hydroxyacyl-CoA dehydrogenase: HADHA.
20. 2-trans-Dodecenoyl-CoA => Lauroyl-CoA. Lauroyl-CoA + NADP+ <=> 2-trans-Dodecenoyl-CoA + NADPH + H+ (R03856, EC 1.3.1.38). Catalysed by mitochondrial enoyl-[acyl-carrier protein] reductase / trans-2-enoyl-CoA reductase: MECR.
21. Lauroyl-CoA + Acetyl-CoA => 3-Oxotetradecanoyl-CoA. Lauroyl-CoA + Acetyl-CoA <=> CoA + 3-Oxotetradecanoyl-CoA (R03858, EC 2.3.1.16). Catalysed by acetyl-CoA acyltransferase 2: ACAA2; acetyl-CoA acyltransferase: HADHB.
22. 3-Oxotetradecanoyl-CoA <=> (S)-3-Hydroxytetradecanoyl-CoA. (S)-3-Hydroxytetradecanoyl-CoA + NAD+ <=> 3-Oxotetradecanoyl-CoA + NADH (R04739, EC 1.1.1.211, 1.1.1.35). Catalysed by 3-hydroxyacyl-CoA dehydrogenase: HADH; enoyl-CoA hydratase / long-chain 3-hydroxyacyl-CoA dehydrogenase: HADHA.
23. (S)-3-Hydroxytetradecanoyl-CoA <=> trans-Tetradec-2-enoyl-CoA. (S)-3-Hydroxytetradecanoyl-CoA <=> trans-Tetradec-2-enoyl-CoA + H2O (R04740, EC 4.2.1.17). Catalysed by enoyl-CoA hydratase: ECHS1; enoyl-CoA hydratase / long-chain 3-hydroxyacyl-CoA dehydrogenase: HADHA.
24. trans-Tetradec-2-enoyl-CoA => Tetradecanoyl-CoA. Tetradecanoyl-CoA + NADP+ <=> trans-Tetradec-2-enoyl-CoA + NADPH + H+ (R03989, EC 1.3.1.38). Catalysed by mitochondrial enoyl-[acyl-carrier protein] reductase / trans-2-enoyl-CoA reductase: MECR.
25. Tetradecanoyl-CoA + Acetyl-CoA => 3-Oxopalmitoyl-CoA. Tetradecanoyl-CoA + Acetyl-CoA <=> CoA + 3-Oxopalmitoyl-CoA (R03991, EC 2.3.1.16). Catalysed by acetyl-CoA acyltransferase 2: ACAA2; acetyl-CoA acyltransferase: HADHB.
26. 3-Oxopalmitoyl-CoA <=> (S)-3-Hydroxyhexadecanoyl-CoA. (S)-3-Hydroxyhexadecanoyl-CoA + NAD+ <=> 3-Oxopalmitoyl-CoA + NADH + H+ (R04737, EC 1.1.1.211, 1.1.1.35). Catalysed by 3-hydroxyacyl-CoA dehydrogenase: HADH; enoyl-CoA hydratase / long-chain 3-hydroxyacyl-CoA dehydrogenase: HADHA.
27. (S)-3-Hydroxyhexadecanoyl-CoA <=> trans-Hexadec-2-enoyl-CoA. (S)-3-Hydroxyhexadecanoyl-CoA <=> trans-Hexadec-2-enoyl-CoA + H2O (R04738, EC 4.2.1.17). Catalysed by enoyl-CoA hydratase: ECHS1; enoyl-CoA hydratase / long-chain 3-hydroxyacyl-CoA dehydrogenase: HADHA.
28. trans-Hexadec-2-enoyl-CoA => Palmitoyl-CoA. Palmitoyl-CoA + NADP+ <=> trans-Hexadec-2-enoyl-CoA + NADPH + H+ (R01278, EC 1.3.1.38). Catalysed by mitochondrial enoyl-[acyl-carrier protein] reductase / trans-2-enoyl-CoA reductase: MECR.

Further reactions
* Palmitoyl-CoA => Hexadecanoic acid. Palmitoyl-CoA + H2O <=> CoA + Hexadecanoic acid (R01274, EC 3.1.2.2, 3.1.2.22). Catalysed by acyl-coenzyme A thioesterase 1/2/4: ACOT4 (103599833), 103599897; palmitoyl-protein thioesterase: PPT1 (103596585), PPT2 (103603634); acyl-coenzyme A thioesterase 7: ACOT7 (103585899).
* Malonyl-CoA + Very-long-chain acyl-CoA => Very-long-chain 3-oxoacyl-CoA. Very-long-chain acyl-CoA + Malonyl-CoA <=> Very-long-chain 3-oxoacyl-CoA + CO2 + CoA (R10825, EC 2.3.1.199). Catalysed by elongation of very long chain fatty acids protein 6: ELOVL6 (103588496); elongation of very long chain fatty acids protein 2: ELOVL2 (103597257); elongation of very long chain fatty acids protein 5: ELOVL5 (103608501); elongation of very long chain fatty acids protein 1: ELOVL1 (103598280); elongation of very long chain fatty acids protein 3: ELOVL3 (103588096); elongation of very long chain fatty acids protein 4: ELOVL4 (103598555); elongation of very long chain fatty acids protein 7: ELOVL7 (103602280).
* Very-long-chain 3-oxoacyl-CoA => Very-long-chain (3R)-3-hydroxyacyl-CoA. Very-long-chain (3R)-3-hydroxyacyl-CoA + NADP+ <=> Very-long-chain 3-oxoacyl-CoA + NADPH + H+ (R10826, EC 1.1.1.330). Catalysed by 17beta-estradiol 17-dehydrogenase / very-long-chain 3-oxoacyl-CoA reductase: HSD17B12 (103602946).
* Very-long-chain (3R)-3-hydroxyacyl-CoA => Very-long-chain trans-2,3-dehydroacyl-CoA. Very-long-chain (3R)-3-hydroxyacyl-CoA <=> Very-long-chain trans-2,3-dehydroacyl-CoA + H2O (R10827, EC 4.2.1.134). Catalysed by very-long-chain (3R)-3-hydroxyacyl-CoA dehydratase: HACD2 (103588669), HACD3 (103592585), HACD1 (103600194), HACD4 (103608245).
* Very-long-chain trans-2,3-dehydroacyl-CoA => Long-chain acyl-CoA. Very-long-chain acyl-CoA + NADP+ <=> Very-long-chain trans-2,3-dehydroacyl-CoA + NADPH + H+ (R10828, EC 1.3.1.93). Catalysed by very-long-chain enoyl-CoA reductase: TECR (103585157).
* Long-chain acyl-CoA => Long-chain fatty acid. Long-chain acyl-CoA + H2O <=> Long-chain fatty acid + CoA (R09450, EC 3.1.2.2). Catalysed by acyl-coenzyme A thioesterase 1/2/4: ACOT4, 103599897; acyl-coenzyme A thioesterase THEM4: 103607425; acyl-coenzyme A thioesterase 7: ACOT7; acyl-coenzyme A thioesterase THEM5: THEM5 (103592422); acyl-coenzyme A thioesterase MBLAC2: MBLAC2 (103595856).

Modules complete in this genome
* Fatty acid elongation in endoplasmic reticulum (M00415)
* Fatty acid elongation in mitochondria (M00085)
